# Ribosome - Pseudodesulfovibrio sediminis
KEGG pathway psef03010
Organism: Pseudodesulfovibrio sediminis (Prokaryotes > Bacteria > Thermodesulfobacteriota > Pseudodesulfovibrio)
Derived from the reference map by orthology, which does not show that the pathway is active here.
Class: Genetic Information Processing > Translation

## Genes
rpsA_1 (PSDVSF_01810): 30S ribosomal protein S1 [K02945]
rpsA_2 (PSDVSF_24990): 30S ribosomal protein S1 [K02945]
rpsB (PSDVSF_00110): 30S ribosomal protein S2 [K02967]
rpsC (PSDVSF_34930): 30S ribosomal protein S3 [K02982]
rpsD (PSDVSF_35110): 30S ribosomal protein S4 [K02986]
rpsE (PSDVSF_35040): 30S ribosomal protein S5 [K02988]
rpsF (PSDVSF_09450): 30S ribosomal protein S6 [K02990]
rpsG (PSDVSF_34840): 30S ribosomal protein S7 [K02992]
rpsH (PSDVSF_35010): 30S ribosomal protein S8 [K02994]
rpsI (PSDVSF_15460): 30S ribosomal protein S9 [K02996]
rpsJ (PSDVSF_34860): 30S ribosomal protein S10 [K02946]
rpsK (PSDVSF_35100): 30S ribosomal protein S11 [K02948]
rpsL (PSDVSF_34830): 30S ribosomal protein S12 [K02950]
rpsM (PSDVSF_35090): 30S ribosomal protein S13 [K02952]
rpsZ (PSDVSF_35000): 30S ribosomal protein S14 type Z [K02954]
rpsO (PSDVSF_00390): 30S ribosomal protein S15 [K02956]
rpsP (PSDVSF_17820): 30S ribosomal protein S16 [K02959]
rpsQ (PSDVSF_34960): 30S ribosomal protein S17 [K02961]
rpsR (PSDVSF_09460): 30S ribosomal protein S18 [K02963]
rpsS (PSDVSF_34910): 30S ribosomal protein S19 [K02965]
rpsT (PSDVSF_03040): 30S ribosomal protein S20 [K02968]
PSDVSF_04660: hypothetical protein [K02970]
rplA (PSDVSF_34780): 50S ribosomal protein L1 [K02863]
rplB (PSDVSF_34900): 50S ribosomal protein L2 [K02886]
rplC (PSDVSF_34870): 50S ribosomal protein L3 [K02906]
rplD (PSDVSF_34880): 50S ribosomal protein L4 [K02926]
rplE (PSDVSF_34990): 50S ribosomal protein L5 [K02931]
rplF (PSDVSF_35020): 50S ribosomal protein L6 [K02933]
rplL (PSDVSF_34800): 50S ribosomal protein L7/L12 [K02935]
rplI (PSDVSF_09470): 50S ribosomal protein L9 [K02939]
rplJ (PSDVSF_34790): 50S ribosomal protein L10 [K02864]
rplK (PSDVSF_34770): 50S ribosomal protein L11 [K02867]
rplM (PSDVSF_15450): 50S ribosomal protein L13 [K02871]
rplN (PSDVSF_34970): 50S ribosomal protein L14 [K02874]
rplO (PSDVSF_35060): 50S ribosomal protein L15 [K02876]
rplP (PSDVSF_34940): 50S ribosomal protein L16 [K02878]
rplQ (PSDVSF_35130): 50S ribosomal protein L17 [K02879]
rplR (PSDVSF_35030): 50S ribosomal protein L18 [K02881]
rplS (PSDVSF_17770): 50S ribosomal protein L19 [K02884]
rplT (PSDVSF_11320): 50S ribosomal protein L20 [K02887]
rplU (PSDVSF_14470): 50S ribosomal protein L21 [K02888]
rplV (PSDVSF_34920): 50S ribosomal protein L22 [K02890]
rplW (PSDVSF_34890): 50S ribosomal protein L23 [K02892]
rplX (PSDVSF_34980): 50S ribosomal protein L24 [K02895]
rplY (PSDVSF_32550): 50S ribosomal protein L25 [K02897]
rpmA (PSDVSF_14480): 50S ribosomal protein L27 [K02899]
rpmB (PSDVSF_16130): 50S ribosomal protein L28 [K02902]
rpmC (PSDVSF_34950): 50S ribosomal protein L29 [K02904]
rpmD (PSDVSF_35050): 50S ribosomal protein L30 [K02907]
rpmE (PSDVSF_06560): 50S ribosomal protein L31 [K02909]
rpmF (PSDVSF_16110): 50S ribosomal protein L32 [K02911]
rpmG (PSDVSF_34740): 50S ribosomal protein L33 [K02913]
rpmI (PSDVSF_11330): 50S ribosomal protein L35 [K02916]
PSDVSF_r00010: 16S ribosomal RNA [K01977]
